pAo_NRRL_3488 (panAsp-GEM): Nitrogen metabolism
Organism: Aspergillus oryzae
19 reactions and 19 genes.

1. Nitrate reductase (NADPH), EC 1.7.1.3
   nitrate + NADPH + hydrogen → H2O + nitrite + NADP(+)  (cytoplasm)
   Genes: cluster_2971

2. Nitrite reductase, EC 1.7.1.4
   nitrite + 3 NADPH → H2O + ammonium hydroxide + 3 NADP(+)  (cytoplasm)
   Genes: cluster_672

3. Spontaneous conversion
   H2O + NH3 ⇌ ammonium hydroxide  (cytoplasm)

4. Nitrate reductase (NADH), EC 1.7.1.1
   nitrate + NADH + hydrogen → H2O + nitrite + NAD(+)  (cytoplasm)
   Genes: cluster_1251

5. Urea amidolyase, EC 6.3.4.6
   ATP + CO2 + H2O + urea → ADP + phosphate + urea-1-carboxylate  (cytoplasm)
   Genes: cluster_4892

6. Allophanate hydrolase, EC 3.5.1.54
   urea-1-carboxylate + H2O → 2 CO2 + 2 NH3  (cytoplasm)
   Genes: cluster_6563

7. Allantoinase, EC 3.5.2.5
   allantoin + H2O ⇌ allantoate  (cytoplasm)
   Genes: cluster_8082

8. Allantoicase, EC 3.5.3.4
   allantoate + H2O ⇌ (-)-ureidoglycolate + urea  (peroxisome)
   Genes: cluster_14562

9. Ureidoglycolate hydrolase, EC 4.3.2.3
   (-)-ureidoglycolate → glyoxylate + urea  (peroxisome)
   Genes: cluster_5303

10. Urease, EC 3.5.1.5
   H2O + urea → CO2 + 2 NH3  (cytoplasm)
   Genes: cluster_1573

11. Nitrilase, EC 3.5.5.1
   nitrile → monocarboxylic acid anion + NH3  (cytoplasm)
   Genes: cluster_13072 or cluster_2168 or cluster_3517

12. 2-nitropropane dioxygenase, EC 1.13.11.32
   2 2-nitropropane + oxygen → 2 acetone + 2 nitrite  (cytoplasm)
   Genes: cluster_11843 or cluster_11937 or cluster_4308 or cluster_7245

13. Carbonic anhydrase, EC 4.2.1.1
   CO2 + H2O → HCO3  (cytoplasm)
   Genes: cluster_14307

14. Cyanate lyase, EC 4.2.1.104
   cyanate + H2O → carbamate  (cytoplasm)
   Genes: cluster_9412

15. Spontaneous conversion
   carbamate → CO2 + NH3  (cytoplasm)

16. Methylaspartate mutase, EC 5.4.99.1
   L-glutamate → threo-3-methyl-L-aspartate  (cytoplasm)

17. Methylaspartate ammonia-lyase, EC 4.3.1.2
   threo-3-methyl-L-aspartate → mesaconate + NH3  (cytoplasm)
   Genes: cluster_9138

18. Mesaconate hydratase, EC 4.2.1.34
   H2O + mesaconate → citramalate  (cytoplasm)

19. Citramalate lyase, EC 4.1.3.22
   citramalate → acetate + pyruvate  (cytoplasm)